UDP-alpha-D-glucuronate biosynthesis in Marinilabilia salmonicolor

Class: Nucleotide-sugar biosynthesis. Proteins placed by automatic annotation (unreviewed entries).

Sub-pathway: UDP-alpha-D-glucuronate from UDP-alpha-D-glucose
Step 1 of 1: UDP-glucose 6-dehydrogenase (EC 1.1.1.22). Genes: DFO77_12825 (A0A368UMP0)
  UDP-alpha-D-glucose + 2 NAD(+) + H2O = UDP-alpha-D-glucuronate + 2 NADH + 3 H(+) [RHEA:23596]
